Lysine biosynthesis in Pseudolabrys sp. FHR47

Genome GCF_005153485.1 (Alphaproteobacteria); 10 of 12 orthologous groups present.

- MetL1, Aspartate kinase (COG0527; EC 2.7.2.4): E8Q40_RS02250 (WP_137042859.1, 417 aa)
  L-aspartate + ATP = 4-phospho-L-aspartate + ADP
- Asd, Aspartate-semialdehyde dehydrogenase (COG0136; EC 1.2.1.11): E8Q40_RS00050 (WP_137042466.1, 344 aa)
  L-aspartate 4-semialdehyde + phosphate + NADP(+) = 4-phospho-L-aspartate + NADPH + H(+)
- DapA, 4-hydroxy-tetrahydrodipicolinate synthase (COG0329; EC 4.3.3.7): E8Q40_RS00335 (WP_137042515.1, 297 aa), E8Q40_RS01920 (WP_137042800.1, 312 aa), E8Q40_RS12920 (WP_137044944.1, 297 aa), E8Q40_RS14815 (WP_205995538.1, 297 aa), E8Q40_RS14835 (WP_137045273.1, 311 aa), E8Q40_RS16630 (WP_137045599.1, 303 aa), E8Q40_RS18910 (WP_137046824.1, 313 aa), E8Q40_RS18975 (WP_137046005.1, 299 aa), E8Q40_RS20435 (WP_137046252.1, 291 aa), E8Q40_RS21015 (WP_137046361.1, 331 aa)
  L-aspartate 4-semialdehyde + pyruvate = (2S,4S)-4-hydroxy-2,3,4,5-tetrahydrodipicolinate + H2O + H(+)
- DapB, 4-hydroxy-tetrahydrodipicolinate reductase (COG0289; EC 1.17.1.8): E8Q40_RS01320 (WP_137042694.1, 271 aa)
  (1) (S)-2,3,4,5-tetrahydrodipicolinate + NAD(+) + H2O = (2S,4S)-4-hydroxy-2,3,4,5-tetrahydrodipicolinate + NADH + H(+). (2) (S)-2,3,4,5-tetrahydrodipicolinate + NADP(+) + H2O = (2S,4S)-4-hydroxy-2,3,4,5-tetrahydrodipicolinate + NADPH + H(+)
- DapD, Tetrahydrodipicolinate N-succinyltransferase (COG2171; EC 2.3.1.117): E8Q40_RS04035 (WP_137043175.1, 285 aa)
  (S)-2,3,4,5-tetrahydrodipicolinate + succinyl-CoA + H2O = (S)-2-succinylamino-6-oxoheptanedioate + CoA
- AbgB, N-acetyldiaminopimelate deacetylase (COG1473; EC 3.5.1.47): E8Q40_RS12330 (WP_137044841.1, 388 aa)
  N-acetyl-(2S,6S)-2,6-diaminopimelate + H2O = (2S,6S)-2,6-diaminopimelate + acetate
- DapF, Diaminopimelate epimerase (COG0253; EC 5.1.1.7): E8Q40_RS21715 (WP_137046487.1, 294 aa)
  (2S,6S)-2,6-diaminopimelate = meso-2,6-diaminopimelate
- LysA, Diaminopimelate decarboxylase (COG0019; EC 4.1.1.20): E8Q40_RS04820 (WP_137043315.1, 421 aa), E8Q40_RS05280 (WP_137043392.1, 380 aa)
  meso-2,6-diaminopimelate + H(+) = L-lysine + CO2
- ARO8, 2-aminoadipate aminotransferase (COG1167; EC 2.6.1.39): E8Q40_RS17170 (WP_137045698.1, 407 aa), E8Q40_RS21255 (WP_246662949.1, 500 aa)
  L-2-aminoadipate + 2-oxoglutarate = 2-oxoadipate + L-glutamate
- LysX, LysW-2-aminoadipate ligase (COG0189; EC 6.3.2.43): E8Q40_RS01195 (WP_137042670.1, 316 aa)
  [amino-group carrier protein]-C-terminal-L-glutamate + L-2-aminoadipate + ATP = [amino-group carrier protein]-C-terminal-N-(1,4-dicarboxybutan-1-yl)-L-glutamine + ADP + phosphate + H(+)
Not found in this genome: Lys2b (COG3320), Saccharopine reductase (COG1748)
